MapMan bin: Cell cycle organisation > organelle division > plastid division > ARC5-recruitment factor (PDV)
Species: Tarenaya hassleriana
Database: MapMan bin assignment (PLAZA 5.0)
Identifier: 13.6.1.4
Parent bin: Cell cycle organisation > organelle division > plastid division

Genes assigned to this bin (3):
- THA.LOC104825132
- THA.LOC104820173
- THA.LOC104807334
